Pathway: Fructose and mannose metabolism - Vibrio kanaloae
KEGG pathway vka00051
Organism: Vibrio kanaloae (Prokaryotes > Bacteria > other Gammaproteobacteria > Vibrio)
Derived from the reference map by orthology, which does not show that the pathway is active here.
Class: Metabolism > Carbohydrate metabolism

GDP-Man biosynthesis, Man => GDP-Man (module M01015, partly present)
(1) D-Mannose => D-Mannose 6-phosphate. Reaction R01326. No gene is listed for this step.
(2) D-Mannose 6-phosphate <=> D-Mannose 1-phosphate (R01818, EC 5.4.2.8). Catalysed by phosphomannomutase: BTD91_15480, BTD91_15545.
(3) D-Mannose 1-phosphate => GDP-mannose. GTP + D-Mannose 1-phosphate <=> Diphosphate + GDP-mannose (R00885, EC 2.7.7.13). Catalysed by mannose-1-phosphate guanylyltransferase: BTD91_15475.

Further reactions
D-Fructose => D-Fructose 6-phosphate. ATP + D-Fructose <=> ADP + D-Fructose 6-phosphate (R00760, EC 2.7.1.4). Catalysed by fructokinase: BTD91_16390.
D-Fructose 6-phosphate => D-Fructose 1,6-bisphosphate. ATP + D-Fructose 6-phosphate <=> ADP + D-Fructose 1,6-bisphosphate (R00756, EC 2.7.1.11). Catalysed by 6-phosphofructokinase 1: pfkA (BTD91_07435).
D-Fructose 1,6-bisphosphate => D-Fructose 6-phosphate. D-Fructose 1,6-bisphosphate + H2O <=> D-Fructose 6-phosphate + Orthophosphate (R00762, EC 3.1.3.11). Catalysed by fructose-1,6-bisphosphatase II: glpX (BTD91_07465); fructose-1,6-bisphosphatase I: fbp (BTD91_08090).
D-Fructose 1,6-bisphosphate <=> D-Glyceraldehyde 3-phosphate. D-Fructose 1,6-bisphosphate <=> Glycerone phosphate + D-Glyceraldehyde 3-phosphate (R01068, EC 4.1.2.13). Catalysed by fructose-bisphosphate aldolase, class II: fbaA (BTD91_08590).
D-Glyceraldehyde 3-phosphate <=> Glycerone phosphate (R01015, EC 5.3.1.1). Catalysed by triosephosphate isomerase (TIM): tpiA (BTD91_07440).
D-Fructose 1-phosphate <=> Glycerone phosphate + D-Glyceraldehyde (R02568, EC 4.1.2.13). Catalysed by fructose-bisphosphate aldolase, class II: fbaA.
D-Fructose 1-phosphate => D-Fructose 1,6-bisphosphate. ATP + D-Fructose 1-phosphate <=> ADP + D-Fructose 1,6-bisphosphate (R13203, EC 2.7.1.56). Catalysed by 1-phosphofructokinase: pfkB (BTD91_14830).
D-Fructose => D-Fructose 1-phosphate. Protein N(pi)-phospho-L-histidine + D-Fructose <=> Protein histidine + D-Fructose 1-phosphate (R03232, EC 2.7.1.202). Catalysed by fructose PTS system EIIBC or EIIC component: fruA (BTD91_14835).
Sorbitol 6-phosphate <=> Sorbose 1-phosphate. Sorbitol 6-phosphate + NADP+ <=> Sorbose 1-phosphate + NADPH + H+ (R03234, EC 1.1.1.-). Catalysed by L-sorbose 1-phosphate reductase: BTD91_17610.
D-Mannitol 1-phosphate <=> D-Fructose 6-phosphate. D-Mannitol 1-phosphate + NAD+ <=> D-Fructose 6-phosphate + NADH + H+ (R00758, EC 1.1.1.17). Catalysed by mannitol-1-phosphate 5-dehydrogenase: BTD91_16895.
Mannitol => D-Mannitol 1-phosphate. Protein N(pi)-phospho-L-histidine + Mannitol <=> Protein histidine + D-Mannitol 1-phosphate (R02704, EC 2.7.1.197). Catalysed by mannitol PTS system EIIA component: BTD91_17600; mannitol PTS system EIICBA or EIICB component: BTD91_16900, BTD91_17605.
